Organism: Thioclava dalianensis. Proteins placed by automatic annotation (unreviewed entries).

Member: glucosamine-1-phosphate N-acetyltransferase (EC 2.3.1.157); UDP-N-acetylglucosamine diphosphorylase (EC 2.7.7.23). Genes: glmU (DL1_10445, A0A074U8Q3)
  alpha-D-glucosamine 1-phosphate + acetyl-CoA = N-acetyl-alpha-D-glucosamine 1-phosphate + CoA + H(+) [RHEA:13725]
  N-acetyl-alpha-D-glucosamine 1-phosphate + UTP + H(+) = UDP-N-acetyl-alpha-D-glucosamine + diphosphate [RHEA:13509]
Member: UDP-3-O-(3-hydroxymyristoyl)glucosamine N-acyltransferase (EC 2.3.1.191). Genes: lpxD (DL1_20060, A0A074TM49)
  a UDP-3-O-[(3R)-3-hydroxyacyl]-alpha-D-glucosamine + a (3R)-hydroxyacyl-[ACP] = a UDP-2-N,3-O-bis[(3R)-3-hydroxyacyl]-alpha-D-glucosamine + holo-[ACP] + H(+) [RHEA:53836]

Pathway: LPS lipid A biosynthesis (bacterial outer membrane biogenesis) in Thioclava dalianensis.
